GMP biosynthesis in Neptunomonas antarctica

Class: Purine metabolism. Proteins placed by automatic annotation (unreviewed entries).

Sub-pathway: GMP from XMP (L-Gln route)
Step 1 of 1: GMP synthase (glutamine-hydrolyzing) (EC 6.3.5.2). Genes: guaA (SAMN05421760_1011101, A0A1N7JG37)
  XMP + L-glutamine + ATP + H2O = GMP + L-glutamate + AMP + diphosphate + 2 H(+) [RHEA:11680]
